Glycogen biosynthesis in Caenorhabditis nigoni

Class: Glycan biosynthesis. Proteins placed by automatic annotation (unreviewed entries).

Member: glycogen(starch) synthase (EC 2.4.1.11). Genes: Cni-gsy-1 (B9Z55_004263, A0A2G5UVJ9)
  [(1->4)-alpha-D-glucosyl](n) + UDP-alpha-D-glucose = [(1->4)-alpha-D-glucosyl](n+1) + UDP + H(+) [RHEA:18549]
Member: UTP--glucose-1-phosphate uridylyltransferase (EC 2.7.7.9). Genes: Cni-D1005.2 (B9Z55_022169, A0A2G5SIU3), Cni-K08E3.5 (B9Z55_009700, A0A2G5UT48)
  alpha-D-glucose 1-phosphate + UTP + H(+) = UDP-alpha-D-glucose + diphosphate [RHEA:19889]
